ROPGEF12
Organism: Arabidopsis thaliana
Protein name: Rop guanine nucleotide exchange factor 12

Ligands in cell-cell communication lists:
- LURE1.2 (Protein LURE 1.2): listed by PlantPhoneDB; from STRING